KLK5: predicted functional interactions
Reactome functional interaction network. Organism: Homo sapiens.

KLK5 has a predicted functional interaction (classifier score) with KLK6 (0.93), PRSS8 (0.92).